WWC2-AS2
Organism: Homo sapiens
Evidence: text mining, prediction, high-throughput screens or automatic expansion of pathway diagrams; not curated as such by hand
Identifier: Q96NR7
Protein name: Putative uncharacterized protein WWC2-AS2

Text-mined or predicted regulation:
1. Transcription factors without a cited paper, each regulates transcription of WWC2-AS2: CEBPA, CTCF, FOXP1, HNF4A [PAZAR, DoRothEA confidence D]